beta-Alanine metabolism in Nematostella vectensis
Subsystem of Path2Models BMID000000140638, a genome-scale metabolic model of Nematostella vectensis. It holds 16 reactions and 19 genes.
The model assigns no subsystems; reactions are grouped by the KEGG pathway of their KEGG reaction, so a group may be only a fragment of its pathway. Arrows are two-way because the pipeline did not curate directions.

reaction | equation | compartment | EC | gene rule | PMID
5,6-Dihydrouracil:NADP+ oxidoreductase | H(+) + uracil + NADPH <=> NADP(+) + 5,6-dihydrouracil | intracellular | 1.3.1.1, 1.3.1.2 | NEMVE_v1g190441 | -
5,6-Dihydrouracil amidohydrolase | H2O + 5,6-dihydrouracil <=> H(+) + N-carbamoyl-beta-alaninate | intracellular | 3.5.2.2 | NEMVE_v1g161336 | -
N-Carbamoyl-beta-alanine amidohydrolase | 2 H(+) + H2O + N-carbamoyl-beta-alaninate <=> CO(2) + beta-alanine zwitterion + NH4(+) | intracellular | 3.5.1.6 | NEMVE_v1g211696 | -
Nalpha-(beta-alanyl)-L-histidine hydrolase | carnosine zwitterion + H2O <=> L-histidine zwitterion + beta-alanine zwitterion | intracellular | 3.4.13.18, 3.4.13.20, 3.4.13.3 | NEMVE_v1g183701 | -
beta-alanine:2-oxoglutarate aminotransferase | 3-oxopropanoate + L-glutamate <=> beta-alanine zwitterion + 2-oxoglutarate | intracellular | 2.6.1.19, 2.6.1.55 | NEMVE_v1g227385 | -
3-aminopropanal:NAD+ oxidoreductase | H2O + 3-ammoniopropanal + NAD(+) <=> 2 H(+) + NADH(2-) + beta-alanine zwitterion | intracellular | 1.2.1.-, 1.2.1.19, 1.2.1.3, 1.2.1.5, 1.2.1.8 | NEMVE_v1g154509 or NEMVE_v1g170078 or NEMVE_v1g175287 or NEMVE_v1g179476 or NEMVE_v1g192075 or NEMVE_v1g235302 | -
L-Alanine:3-oxopropanoate aminotransferase | 3-oxopropanoate + L-alanine zwitterion <=> beta-alanine zwitterion + pyruvate | intracellular | 2.6.1.18 | NEMVE_v1g227385 | -
4-aminobutanal:NAD+ 1-oxidoreductase | H2O + 4-ammoniobutanal + NAD(+) <=> 2 H(+) + NADH(2-) + 4-aminobutanoate | intracellular | 1.2.1.-, 1.2.1.19, 1.2.1.3 | NEMVE_v1g154509 or NEMVE_v1g170078 or NEMVE_v1g175287 or NEMVE_v1g179476 or NEMVE_v1g192075 or NEMVE_v1g235302 | -
3-Oxopropanoate:NAD+ oxidoreductase (decarboxylating, CoA-acetylating) | CoA + 3-oxopropanoate + NAD(+) <=> NADH(2-) + CO(2) + acetyl-CoA(4-) | intracellular | 1.2.1.-, 1.2.1.18, 1.2.1.27 | NEMVE_v1g177644 | -
malonyl-CoA carboxy-lyase (acetyl-CoA-forming) | H(+) + malonyl-CoA(5-) <=> CO(2) + acetyl-CoA(4-) | intracellular | 4.1.1.9 | NEMVE_v1g117537 | -
3-Oxopropanoate:NADP+ oxidoreductase (decarboxylating, CoA-acetylating) | CO(2) + acetyl-CoA(4-) + NADPH <=> CoA + 3-oxopropanoate + NADP(+) | intracellular | 1.2.1.-, 1.2.1.18 | NEMVE_v1g177644 | -
5,6-Dihydrouracil:NAD+ oxidoreductase | H(+) + NADH(2-) + uracil <=> 5,6-dihydrouracil + NAD(+) | intracellular | 1.3.1.1 | NEMVE_v1g190441 | -
S-adenosylmethioninamine:spermidine 3-aminopropyltransferase | H(+) + 5'-S-methyl-5'-thioadenosine + spermine(4+) <=> spermidine(3+) + S-adenosylmethioninaminium | intracellular | 2.5.1.16, 2.5.1.22 | NEMVE_v1g234527 or NEMVE_v1g165376 | -
Propanoyl-CoA:(acceptor) 2,3-oxidoreductase | H(+) + propionyl-CoA(4-) + FAD <=> H(+) + FADH2 + acryloyl-CoA(4-) | intracellular | 1.3.8.7, 1.3.99.3 | NEMVE_v1g125111 | -
3-Hydroxypropionyl-CoA hydro-lyase | H2O + acryloyl-CoA(4-) <=> 3-hydroxypropanoyl-CoA(4-) | intracellular | 4.2.1.116, 4.2.1.17 | NEMVE_v1g108550 or NEMVE_v1g195800 | -
R03158 | H(+) + CoA + 3-hydroxypropanoate <=> 3-hydroxypropanoyl-CoA(4-) + H2O | intracellular | 3.1.2.4 | NEMVE_v1g158887 | -

Genes: NEMVE_v1g190441, NEMVE_v1g161336, NEMVE_v1g211696, NEMVE_v1g234527, NEMVE_v1g165376, NEMVE_v1g154509, NEMVE_v1g170078, NEMVE_v1g175287, NEMVE_v1g179476, NEMVE_v1g192075, NEMVE_v1g235302, NEMVE_v1g183701, NEMVE_v1g125111, NEMVE_v1g108550, NEMVE_v1g195800, NEMVE_v1g158887, NEMVE_v1g117537, NEMVE_v1g177644, NEMVE_v1g227385